Pathway: Lysosome - Virgibacillus sp. 6R
KEGG pathway vig04142
Organism: Virgibacillus sp. 6R (Prokaryotes > Bacteria > Bacilli > Virgibacillus)
Genes are placed on KEGG's reference pathway by orthology. The organism may not use every step.
Class: Cellular Processes > Transport and catabolism

Genes
- BKP57_06315: serine/threonine protein phosphatase [K13444; EC 1.8.3.7]
- BKP57_05100: hypothetical protein [K12373; EC 3.2.1.52]
